# Cyanoamino acid metabolism - Cytobacillus spongiae
KEGG pathway cspg00460
Organism: Cytobacillus spongiae (Prokaryotes > Bacteria > Bacilli > Cytobacillus)
The steps and any description are KEGG's general ones. This genome's genes are matched to them by orthology.
Class: Metabolism > Metabolism of other amino acids

[Reactions]
  L-Asparagine => L-Aspartate. L-Asparagine + H2O <=> L-Aspartate + Ammonia (R00485, EC 3.5.1.1). Catalysed by L-asparaginase: LS684_13435.
  3-Cyano-L-alanine => gamma-Glutamyl-beta-cyanoalanine. 3-Cyano-L-alanine + L-Glutamate <=> gamma-Glutamyl-beta-cyanoalanine + H2O (R03970, EC 2.3.2.2). Catalysed by gamma-glutamyltranspeptidase / glutathione hydrolase: LS684_19155.
  3-Aminopropiononitrile => gamma-Glutamyl-beta-aminopropiononitrile. 3-Aminopropiononitrile + L-Glutamate <=> gamma-Glutamyl-beta-aminopropiononitrile + H2O (R03971, EC 2.3.2.2). Catalysed by gamma-glutamyltranspeptidase / glutathione hydrolase: LS684_19155.
  Glycine <=> L-Serine. 5,10-Methylenetetrahydrofolate + Glycine + H2O <=> Tetrahydrofolate + L-Serine (R00945, EC 2.1.2.1). Catalysed by glycine hydroxymethyltransferase: LS684_19315.

[Compounds on the reference map, across all species]
Ammonia; Glycine; L-Aspartate; L-Serine; L-Phenylalanine; L-Tyrosine; L-Cysteine; L-Asparagine; L-Valine; Glutamate; L-Isoleucine; Formamide; Mandelonitrile; Prunasin; Hydrogen cyanide; Alanine; Linamarin; 3-Cyano-L-alanine; Acetone cyanohydrin; N-Hydroxy-L-tyrosine; (E)-2-Methylpropanal oxime; (S)-4-Hydroxymandelonitrile; (E)-4-Hydroxyphenylacetaldoxime; Dhurrin; 3-Aminopropiononitrile; gamma-Glutamyl-beta-cyanoalanine; alpha-Aminopropiononitrile; gamma-Amino-gamma-cyanobutanoate; gamma-Glutamyl-beta-aminopropiononitrile; Amygdalin; Lotaustralin; N,N-Dihydroxy-L-tyrosine; Phenylacetonitrile; (Z)-Phenylacetaldehyde oxime; (2R)-2-Hydroxy-2-methylbutanenitrile; (E)-2-Methylbutanal oxime; N-Hydroxy-L-phenylalanine; (E)-Phenylacetaldoxime; N,N-Dihydroxy-L-phenylalanine; N-Hydroxy-L-isoleucine; N,N-Dihydroxy-L-isoleucine; (Z)-2-Methylbutanal oxime; N-Hydroxy-L-valine; N,N-Dihydroxy-L-valine; (Z)-2-Methylpropanal oxime

[Related pathways]
  Alanine, aspartate and glutamate metabolism; Glycine, serine and threonine metabolism; Cysteine and methionine metabolism; Valine, leucine and isoleucine biosynthesis; Tyrosine metabolism; Phenylalanine metabolism; beta-Alanine metabolism; Selenocompound metabolism; D-Amino acid metabolism; Glutathione metabolism; Nitrogen metabolism
